Purine nucleoside salvage in Kosmotoga arenicorallina S304

Class: Purine metabolism. Proteins placed by automatic annotation (unreviewed entries).

Other members. Genes: AT15_07825 (A0A182C794), AT15_02785 (A0A182C8E3)
